Hmgb3
Organism: Rattus norvegicus (translated from human by orthology)
Identifier: F7EWK1

Regulation collected from pathway and interaction resources:
Transcription factors without a cited paper, each regulates transcription of Hmgb3: E2f4 [HOCOMOCO, JASPAR, PAZAR, RegNetwork, TRED, DoRothEA confidence A]
Binding partners, no direction known: Sdcbp [HuRI, IntAct; PMID 25416956, 31515488, 32296183]